Ribosome 30S subunit in Neoehrlichia mikurensis

Genome GCF_024299005.1 (Alphaproteobacteria); 20 of 21 orthologous groups present.

- RpsA, Ribosomal protein S1 (COG0539): LUA81_RS00535 (WP_218193896.1, 565 aa)
- RpsB, Ribosomal protein S2 (COG0052): LUA81_RS04895 (WP_254815624.1, 285 aa)
- RpsC, Ribosomal protein S3 (COG0092): LUA81_RS00470 (WP_218193907.1, 211 aa)
- RpsD, Ribosomal protein S4 or related protein (COG0522): LUA81_RS03125 (WP_218194253.1, 204 aa)
- RpsE, Ribosomal protein S5 (COG0098): LUA81_RS00415 (WP_218193917.1, 174 aa)
- RpsF, Ribosomal protein S6 (COG0360): LUA81_RS00940 (WP_218193828.1, 110 aa)
- RpsG, Ribosomal protein S7 (COG0049): LUA81_RS02930 (WP_218194283.1, 160 aa)
- RpsH, Ribosomal protein S8 (COG0096): LUA81_RS00430 (WP_218193914.1, 132 aa)
- RpsI, Ribosomal protein S9 (COG0103): LUA81_RS01300 (WP_218193770.1, 146 aa)
- RpsJ, Ribosomal protein S10 (COG0051): LUA81_RS00505 (WP_218193900.1, 109 aa)
- RpsK, Ribosomal protein S11 (COG0100): LUA81_RS00390 (WP_218193922.1, 125 aa)
- RpsL, Ribosomal protein S12 (COG0048): LUA81_RS02925 (WP_218194284.1, 124 aa)
- RpsM, Ribosomal protein S13 (COG0099): LUA81_RS00395 (WP_218193921.1, 123 aa)
- RpsN, Ribosomal protein S14 (COG0199): LUA81_RS00435 (WP_218213893.1, 101 aa)
- RpsO, Ribosomal protein S15P/S13E (COG0184): LUA81_RS03950 (WP_218194132.1, 93 aa)
- RpsP, Ribosomal protein S16 (COG0228): LUA81_RS02645 (WP_218194323.1, 93 aa)
- RpsQ, Ribosomal protein S17 (COG0186): LUA81_RS00455 (WP_218193910.1, 75 aa)
- RpsR, Ribosomal protein S18 (COG0238): LUA81_RS00935 (WP_218193829.1, 96 aa)
- RpsS, Ribosomal protein S19 (COG0185): LUA81_RS00480 (WP_218193905.1, 94 aa)
- RpsT, Ribosomal protein S20 (COG0268): LUA81_RS02185 (WP_218194401.1, 95 aa)
Not found in this genome: RpsU (COG0828)
